Erythritol degradation in Ensifer oleiphilus

Class: Carbohydrate metabolism. Proteins placed by automatic annotation (unreviewed entries).

Member: L-erythrulose-1-phosphate isomerase (EC 5.3.1.33). Genes: HT585_10455 (A0A7Y6Q576), tpiA (HT585_19940, A0A7Y6Q8U0)
  L-erythrulose 1-phosphate = D-erythrulose 4-phosphate [RHEA:49588]
